Chloroalkane and chloroalkene degradation - Pseudorhodoplanes sinuspersici
KEGG pathway psin00625
Organism: Pseudorhodoplanes sinuspersici (Prokaryotes > Bacteria > Alphaproteobacteria > Pseudorhodoplanes)
The steps and any description are KEGG's general ones. This genome's genes are matched to them by orthology.
Class: Metabolism > Xenobiotics biodegradation and metabolism

[Reactions]
- Chloroacetic acid => Glycolate. Chloroacetic acid + H2O <=> Glycolate + Hydrochloric acid (R05287, EC 3.8.1.2, 3.8.1.3). Catalysed by 2-haloacid dehalogenase: CAK95_21045, CAK95_23795; haloacetate dehalogenase: CAK95_01725, CAK95_13355.
- trans-3-Chloro-2-propene-1-ol => trans-3-Chloroallyl aldehyde. trans-3-Chloro-2-propene-1-ol + NAD+ <=> trans-3-Chloroallyl aldehyde + NADH + H+ (R05233, EC 1.1.1.1). Catalysed by S-(hydroxymethyl)glutathione dehydrogenase / alcohol dehydrogenase: CAK95_21630; alcohol dehydrogenase, propanol-preferring: CAK95_06250, CAK95_27295.
- cis-3-Chloro-2-propene-1-ol => cis-3-Chloroallyl aldehyde. cis-3-Chloro-2-propene-1-ol + NAD+ <=> cis-3-Chloroallyl aldehyde + NADH + H+ (R05234, EC 1.1.1.1). Catalysed by S-(hydroxymethyl)glutathione dehydrogenase / alcohol dehydrogenase: CAK95_21630; alcohol dehydrogenase, propanol-preferring: CAK95_06250, CAK95_27295.
